protein N-glycosylation initial phase (eukaryotic)

Organism: Solanum pennellii
Source: SpennelliiCyc enzyme list, placed on PMN pathways by enzyme name (computationally predicted pathway/genome database)

Reaction steps:
1. a dolichyl phosphate + UDP-N-acetyl-α-D-glucosamine => N-acetyl-α-D-glucosaminyl-diphosphodolichol + UMP (EC 2.7.8.15; 2.7.8.15-RXN)
   no enzyme is linked to this step in the database
2. N-acetyl-α-D-glucosaminyl-diphosphodolichol + UDP-N-acetyl-α-D-glucosamine => N-acetyl-β-D-glucosaminyl-(1→4)-N-acetyl-α-D-glucosaminyl-diphosphodolichol + H+ + UDP (EC 2.4.1.141; 2.4.1.141-RXN)
   enzyme: N-acetylglucosaminyldiphosphodolichol N-acetylglucosaminyltransferase, encoded by Sopen12g004700
3. N-acetyl-β-D-glucosaminyl-(1→4)-N-acetyl-α-D-glucosaminyl-diphosphodolichol + GDP-α-D-mannose => β-D-Man-(1→4)-β-D-GlcNAc-(1→4)-α-D-GlcNAc-diphosphodolichol + H+ + GDP (EC 2.4.1.142; 2.4.1.142-RXN)
   enzyme: chitobiosyldiphosphodolichol beta-mannosyltransferase, encoded by Sopen10g029140
4. β-D-Man-(1→4)-β-D-GlcNAc-(1→4)-α-D-GlcNAc-diphosphodolichol + GDP-α-D-mannose => α-D-Man-(1→3)-β-D-Man-(1→4)-β-D-GlcNAc-(1→4)-α-D-GlcNAc-diphosphodolichol + H+ + GDP (EC 2.4.1.132; RXN-5462)
   enzyme: GDP-Man:Man1GlcNAc2-PP-dolichol alpha-1,3-mannosyltransferase, encoded by Sopen06g033870
5. α-D-Man-(1→3)-β-D-Man-(1→4)-β-D-GlcNAc-(1→4)-α-D-GlcNAc-diphosphodolichol + GDP-α-D-mannose => α-D-Man-(1→3)-[α-D-Man-(1→6)]-α-D-Man-(1→4)-β-D-GlcNAc-(1→4)-α-D-GlcNAc-diphosphodolichol + H+ + GDP (EC 2.4.1.257; RXN-5463)
   enzyme: GDP-Man:Man2GlcNAc2-PP-dolichol alpha-1,6-mannosyltransferase, encoded by Sopen06g033870
6. α-D-Man-(1→3)-[α-D-Man-(1→6)]-α-D-Man-(1→4)-β-D-GlcNAc-(1→4)-α-D-GlcNAc-diphosphodolichol + 2 GDP-α-D-mannose => α-D-Man-(1→2)-α-D-Man-(1→2)-α-D-Man-(1→3)-[α-D-Man-(1→6)]-β-D-Man-(1→4)-β-D-GlcNAc-(1→4)-α-D-GlcNAc-diphosphodolichol + 2 GDP + 2 H+ (EC 2.4.1.131; RXN-5464)
   enzyme: DP-Man:Man3GlcNAc2-PP-dolichol alpha-1,2-mannosyltransferase, encoded by Sopen10g028440
7. α-D-Man-(1→2)-α-D-Man-(1→2)-α-D-Man-(1→3)-[α-D-Man-(1→6)]-β-D-Man-(1→4)-β-D-GlcNAc-(1→4)-α-D-GlcNAc-diphosphodolichol [in] => α-D-Man-(1→2)-α-D-Man-(1→2)-α-D-Man-(1→3)-[α-D-Man-(1→6)]-β-D-Man-(1→4)-β-D-GlcNAc-(1→4)-α-D-GlcNAc-diphosphodolichol [out] (RXN-16592)
   no enzyme is linked to this step in the database
8. GDP-α-D-mannose + a dolichyl phosphate => a dolichyl β-D-mannosyl phosphate + GDP (EC 2.4.1.83; 2.4.1.83-RXN)
   no enzyme is linked to this step in the database
9. a dolichyl β-D-mannosyl phosphate [in] => a dolichyl β-D-mannosyl phosphate [out] (RXN-16594)
   no enzyme is linked to this step in the database
10. α-D-Man-(1→2)-α-D-Man-(1→2)-α-D-Man-(1→3)-[α-D-Man-(1→6)]-β-D-Man-(1→4)-β-D-GlcNAc-(1→4)-α-D-GlcNAc-diphosphodolichol + a dolichyl β-D-mannosyl phosphate => α-D-Man-(1→2)-α-D-Man-(1→2)-α-D-Man-(1→3)-[α-D-Man-(1→3)-α-D-Man-(1→6)]-β-D-Man-(1→4)-β-D-GlcNAc-(1→4)-α-D-GlcNAc-diphosphodolichol + a dolichyl phosphate + H+ (EC 2.4.1.258; RXN-5466)
   enzyme: dolichyl-P-Man:Man5GlcNAc2-PP-dolichol alpha-1,3-mannosyltransferase, encoded by Sopen09g029720
   follows step 7
11. α-D-Man-(1→2)-α-D-Man-(1→2)-α-D-Man-(1→3)-[α-D-Man-(1→3)-α-D-Man-(1→6)]-β-D-Man-(1→4)-β-D-GlcNAc-(1→4)-α-D-GlcNAc-diphosphodolichol + a dolichyl β-D-mannosyl phosphate => α-D-Man-(1→2)-α-D-Man-(1→2)-α-D-Man-(1→3)-[α-D-Man-(1→2)-α-D-Man-(1→3)-α-D-Man-(1→6)]-β-D-Man-(1→4)-β-D-GlcNAc-(1→4)-α-D-GlcNAc-diphosphodolichol + a dolichyl phosphate + H+ (EC 2.4.1.259; RXN-5467)
   enzyme: (mannosyl)6-(N-acetylglucosaminyl)2-diphosphodolichol:dolichyl beta-D-mannosyl phosphate mannosyl transferase, encoded by Sopen07g002420, Sopen07g030770
12. α-D-Man-(1→2)-α-D-Man-(1→2)-α-D-Man-(1→3)-[α-D-Man-(1→2)-α-D-Man-(1→3)-α-D-Man-(1→6)]-β-D-Man-(1→4)-β-D-GlcNAc-(1→4)-α-D-GlcNAc-diphosphodolichol + a dolichyl β-D-mannosyl phosphate => α-D-Man-a-(1→2)-α-D-Man-(1→2)-α-D-Man-(1→3)-[α-D-Man-(1→2)-α-D-Man-(1→3)-[α-D-Man-(1→6)]-α-D-Man-(1→6)]-β-D-Man-(1→4)-β-D-GlcNAc-(1→4)-α-D-GlcNAc-diphosphodolichol + a dolichyl phosphate + H+ (EC 2.4.1.260; RXN-5468)
   enzyme: dolichyl-P-Man:Man7GlcNAc2-PP-dolichol alpha-1,6-mannosyltransferase, encoded by Sopen01g035740
13. α-D-Man-a-(1→2)-α-D-Man-(1→2)-α-D-Man-(1→3)-[α-D-Man-(1→2)-α-D-Man-(1→3)-[α-D-Man-(1→6)]-α-D-Man-(1→6)]-β-D-Man-(1→4)-β-D-GlcNAc-(1→4)-α-D-GlcNAc-diphosphodolichol + a dolichyl β-D-mannosyl phosphate => α-D-Man-(1→2)-α-D-Man-(1→2)-α-D-Man-(1→3)-[α-D-Man-(1→2)-α-D-Man-(1→3)-[α-D-Man-(1→2)-α-D-Man-(1→6)]-α-D-Man-(1→6)]-β-D-Man-(1→4)-β-D-GlcNAc-(1→4)-α-D-GlcNAc-diphosphodolichol + a dolichyl phosphate + H+ (EC 2.4.1.261; RXN-5469)
   enzyme: (mannosyl)8-(N-acetylglucosaminyl)2-diphosphodolichol:dolichyl beta-D-mannosyl phosphate mannosyl transferase, encoded by Sopen07g002420, Sopen07g030770
14. a dolichyl phosphate + UDP-α-D-glucose => a dolichyl β-D-glucosyl phosphate + UDP (EC 2.4.1.117; 2.4.1.117-RXN)
   enzyme: UDP-glucose:dolichyl-phosphate glucosyltransferase, encoded by Sopen05g032950
15. a dolichyl β-D-glucosyl phosphate [in] => a dolichyl β-D-glucosyl phosphate [out] (RXN-16593)
   no enzyme is linked to this step in the database
16. α-D-Man-(1→2)-α-D-Man-(1→2)-α-D-Man-(1→3)-[α-D-Man-(1→2)-α-D-Man-(1→3)-[α-D-Man-(1→2)-α-D-Man-(1→6)]-α-D-Man-(1→6)]-β-D-Man-(1→4)-β-D-GlcNAc-(1→4)-α-D-GlcNAc-diphosphodolichol + a dolichyl β-D-glucosyl phosphate => α-D-Glc-(1→3)-α-D-Man-(1→2)-α-D-Man-(1→2)-α-D-Man-(1→3)-[α-D-Man-(1→2)-α-D-Man-(1→3)-[α-D-Man-(1→2)-α-D-Man-(1→6)]-α-D-Man-(1→6)]-β-D-Man-(1→4)-β-D-GlcNAc-(1→4)-α-D-GlcNAc-diphosphodolichol + a dolichyl phosphate + H+ (EC 2.4.1.267; RXN-5470)
   enzyme: (mannosyl)9-(N-acetylglucosaminyl)2-diphosphodolichol glucosyltransferase, encoded by Sopen02g030540
   follows step 13
17. α-D-Glc-(1→3)-α-D-Man-(1→2)-α-D-Man-(1→2)-α-D-Man-(1→3)-[α-D-Man-(1→2)-α-D-Man-(1→3)-[α-D-Man-(1→2)-α-D-Man-(1→6)]-α-D-Man-(1→6)]-β-D-Man-(1→4)-β-D-GlcNAc-(1→4)-α-D-GlcNAc-diphosphodolichol + a dolichyl β-D-glucosyl phosphate => α-D-Glc-(1→3)-α-D-Glc-(1→3)-α-D-Man-(1→2)-α-D-Man-(1→2)-α-D-Man-(1→3)-[α-D-Man-(1→2)-α-D-Man-(1→3)-[α-D-Man-(1→2)-α-D-Man-(1→6)]-α-D-Man-(1→6)]-β-D-Man-(1→4)-β-D-GlcNAc-(1→4)-α-D-GlcNAc-diphosphodolichol + a dolichyl phosphate + H+ (EC 2.4.1.265; RXN-5471)
   no enzyme is linked to this step in the database
18. α-D-Glc-(1→3)-α-D-Glc-(1→3)-α-D-Man-(1→2)-α-D-Man-(1→2)-α-D-Man-(1→3)-[α-D-Man-(1→2)-α-D-Man-(1→3)-[α-D-Man-(1→2)-α-D-Man-(1→6)]-α-D-Man-(1→6)]-β-D-Man-(1→4)-β-D-GlcNAc-(1→4)-α-D-GlcNAc-diphosphodolichol + a dolichyl β-D-glucosyl phosphate => α-D-Glc-(1→2)-α-D-Glc-(1→3)-α-D-Glc-(1→3)-α-D-Man-(1→2)-α-D-Man-(1→2)-α-D-Man-(1→3)-[α-D-Man-(1→2)-α-D-Man-(1→3)-[α-D-Man-(1→2)-α-D-Man-(1→6)]-α-D-Man-(1→6)]-β-D-Man-(1→4)-β-D-GlcNAc-(1→4)-α-D-GlcNAc-diphosphodolichol + a dolichyl phosphate + H+ (EC 2.4.1.256; RXN-5472)
   enzyme: dolichyl-P-Glc:Glc2Man9GlcNAc2-PP-dolichol alpha-1,2-glucosyltransferase, encoded by Sopen09g005490
19. α-D-Glc-(1→2)-α-D-Glc-(1→3)-α-D-Glc-(1→3)-α-D-Man-(1→2)-α-D-Man-(1→2)-α-D-Man-(1→3)-[α-D-Man-(1→2)-α-D-Man-(1→3)-[α-D-Man-(1→2)-α-D-Man-(1→6)]-α-D-Man-(1→6)]-β-D-Man-(1→4)-β-D-GlcNAc-(1→4)-α-D-GlcNAc-diphosphodolichol + a [protein]-L-asparagine => a dolichyl diphosphate + Glc3Man9(GlcNAc)2-[protein] [in] + H+ [in] (EC 2.4.99.18; 2.4.1.119-RXN)
   no enzyme is linked to this step in the database

Genes (11): Sopen12g004700, Sopen10g029140, Sopen06g033870, Sopen10g028440, Sopen09g029720, Sopen07g002420, Sopen07g030770, Sopen01g035740, Sopen05g032950, Sopen02g030540, Sopen09g005490

Identifier: MANNOSYL-CHITO-DOLICHOL-BIOSYNTHESIS
Synonyms: mannosyl-chito-dolichol biosynthesis; eukaryotic N-linked glycosylation initial steps; dolichyl-diphosphooligosaccharide biosynthesis and attachment
Pathway class: Oligosaccharide Biosynthesis; Protein Glycosylation
Linked pathways: Glc3Man9(GlcNAc)2-[protein] -> protein N-glycosylation (yeast) processing in the ER; UDP-α-D-glucose -> UDP-α-D-glucose biosynthesis I; GDP-α-D-mannose -> GDP-mannose biosynthesis; a dolichyl phosphate -> dolichol and dolichyl phosphate biosynthesis
Evidence in the reference record: experimental
References: PMID 11278778, 10336995, 9878760, 16100113, 15615718, 8472892, 3896128

Summary (from the reference record of this pathway):
General Information: Eukaryotes synthesize asparagine-linked glycans using the lipid-linked precursor, dolichyl-diphosphooligosaccharide. Animals, plants, most fungi, Dictyostelium discoideum (slime mold), and Euglena gracilis use this tetradecasaccharide (14-sugar) precursor, although other protists glycosylate the precursor differently [PMID 15665075, 6088086]. The pathway for N-glycosylation is highly conserved. There is sequence similarity between some of the eukaryotic glycosyltransferases and bacterial transferases involved in murein and lipopolysaccharide biosynthesis. In addition, an N-linked protein glycosylation pathway similar to eukaryotes is found in the archaea (reviewed in [PMID 9878760]). The biosynthetic pathway for this lipid-linked precursor begins with the phosphorylation of dolichol, followed by stepwise addition of sugar residues to form the product dolichyl-diphosphooligosaccharide. This pathway is of particular interest in humans, because defects in the glycosyltransferases involved lead to congenital disorders of glycosylation. The genetic analysis of this pathway in a model organism, the budding yeast Saccharomyces cerevisiae, has helped to elucidate the molecular basis of these disorders (reviewed in [PMID 11306275]). Note that in plants, little information is known concerning the biosynthesis of dolichols [PMID 15336563]. Dolichyl phosphate is the essential carrier lipid for glycosyl residues. Each of the glycosyl residues is added by a specific glycosyltransferase, although not all have been defined [PMID 10517826]. Reactions in this pathway without defined or putative enzymes are indicated as hypothetical. The substrate specificity of these enzymes results in a highly ordered assembly of glycosyl residues [PMID 10336995]. Very little information regarding this pathway is available for the species Arabidopsis thaliana.
